EMBL GEMs Desulfosarcina cetonica JCM 12296: Lipopolysaccharide Biosynthesis / Recycling
Organism: Desulfosarcina cetonica JCM 12296
62 reactions and 22 genes.
The model file names no subsystems; reactions are grouped by the subsystem or pathway that their identifiers have in BiGG, VMH, KEGG or MetaCyc, so a group may be only a fragment of its pathway.

reaction | equation | compartment | EC | gene rule | PMID
KDOPS: 3-deoxy -D-manno-octulosonic -acid 8-phosphate synthase | D-Arabinose 5-phosphate + H2O + Phosphoenolpyruvate → 3-Deoxy-D-manno-octulosonate 8-phosphate + Phosphate | cytosol | 2.5.1.55 | - | -
KDOPP: 3-deoxy-manno-octulosonate-8-phosphatase | H2O + 3-Deoxy-D-manno-octulosonate 8-phosphate → 3-Deoxy-D-manno-2-octulosonate + Phosphate | cytosol | 3.1.3.45 | WP_054691290.1 | -
S7PI: Sedoheptulose 7-phosphate isomerase | Sedoheptulose 7-phosphate → D-Glycero-D-manno-heptose 7-phosphate | cytosol | 5.3.1.28 | WP_054702659.1 | -
GMHEPK: D-glycero-D-manno-heptose 7-phosphate kinase | ATP + D-Glycero-D-manno-heptose 7-phosphate → ADP + D-Glycero-D-manno-heptose 1,7-bisphosphate + H+ | cytosol | - | WP_083456762.1 or WP_083456790.1 | -
GMHEPPA: D-glycero-D-manno-heptose 1,7-bisphosphate phosphatase | D-Glycero-D-manno-heptose 1,7-bisphosphate + H2O → D-Glycero-D-manno-heptose 1-phosphate + Phosphate | cytosol | - | - | -
GMHEPAT: D-glycero-D-manno-hepose 1-phosphate adenyltransferase | ATP + D-Glycero-D-manno-heptose 1-phosphate + H+ → ADP-D-glycero-D-manno-heptose + Diphosphate | cytosol | 2.7.7.70 | WP_083456762.1 or WP_083456790.1 | -
AGMHE: ADP-D-glycero-D-manno-heptose epimerase | ADP-D-glycero-D-manno-heptose → ADP-L-glycero-D-manno-heptose | cytosol | 5.1.3.20 | - | -
HEPT1: Heptosyltransferase I (LPS core synthesis) | ADP-L-glycero-D-manno-heptose + KDO(2)-lipid (A) → ADP + H+ + Heptosyl-kdo2-lipidA | cytosol | 2.4 | WP_054691135.1 | -
HEPT2: Heptosyltransferase II (LPS core synthesis) | ADP-L-glycero-D-manno-heptose + Heptosyl-kdo2-lipidA → ADP + H+ + Heptosyl-heptosyl-kdo2-lipidA | cytosol | 2 | WP_083455904.1 | -
GLCTR4: Glucosyltransferase (LPS core synthesis) (glucosyl-(1->4Hep1)-heptosyl-(1->3)-heptosyl-(1->5)-kdo2-lipidA) | Heptosyl-heptosyl-kdo2-lipidA + UDPglucose → H+ + UDP + Glucosyl-heptosyl-heptosyl-kdo2-lipidA | cytosol | - | WP_054702213.1 | -
HEPT5: Heptosyltransferase (LPS core synthesis) (heptosyl-(1->3Hep2)-glucosyl-(1->4Hep1)-heptosyl-(1->3)-heptosyl-(1->5)-kdo2-lipidA) | ADP-L-glycero-D-manno-heptose + Glucosyl-heptosyl-heptosyl-kdo2-lipidA → ADP + H+ + Heptosyl-glucosyl-heptosyl-heptosyl-kdo2-lipidA | cytosol | - | - | -
GM1LIPAabcpp: Geobacter metallireucens modelified lipid A transport via ABC system (periplasm) | ATP [cytosol] + H2O [cytosol] + Heptosyl-glucosyl-heptosyl-heptosyl-kdo2-lipidA [cytosol] → ADP [cytosol] + H+ [cytosol] + Phosphate [cytosol] + Heptosyl-glucosyl-heptosyl-heptosyl-kdo2-lipidA [periplasm] | several | - | WP_054702517.1 | -
LA4NTGM1pp: 4-amino-4-deoxy-L-arabinotransferase (LPS lipid A modification, periplasmic face of membrane)) | Undecaprenyl phosphate-4-amino-4-deoxy-L-arabinose + Heptosyl-glucosyl-heptosyl-heptosyl-kdo2-lipidA → Undecaprenyl phosphate + 4-Amino-4-deoxy-L-arabinose modified core oligosaccharide lipid A (G. metallireducens, variant 1) | periplasm | - | - | -
GM1LIPAabctex: G. metallireducens core lipid A transport via ABC system (periplasm to extracellular) | ATP [cytosol] + H2O [cytosol] + 4-Amino-4-deoxy-L-arabinose modified core oligosaccharide lipid A (G. metallireducens, variant 1) [periplasm] → ADP [cytosol] + H+ [cytosol] + Phosphate [cytosol] + 4-Amino-4-deoxy-L-arabinose modified core oligosaccharide lipid A (G. metallireducens, variant 1) [extracellular space] | several | - | - | -
UDCPPtppi: Undecaprenyl phosphate transport (cytoplasm to periplasm) | Undecaprenyl phosphate [periplasm] → Undecaprenyl phosphate [cytosol] | several | - | - | -
HEPK1: LPS heptose kinase I (LPS core synthesis) | ATP + Heptosyl-heptosyl-kdo2-lipidA → ADP + H+ + Phospho-heptosyl-heptosyl-kdo2-lipidA | cytosol | - | - | -
HEPT3: Heptosyltransferase III (LPS core synthesis) | ADP-L-glycero-D-manno-heptose + Phospho-heptosyl-heptosyl-kdo2-lipidA → ADP + H+ + Heptosyl-phospho-heptosyl-heptosyl-kdo2-lipidA | cytosol | - | - | -
HEPK2: LPS heptose kinase II (LPS core synthesis) | ATP + Heptosyl-phospho-heptosyl-heptosyl-kdo2-lipidA → ADP + H+ + Phospho-heptosyl-phospho-heptosyl-heptosyl-kdo2-lipidA | cytosol | - | - | -
MOAT3C: 3-deoxy-D-manno-octulosonic acid transferase III (LPS core biosynthesis) | CMP-3-deoxy-D-manno-octulosonate + Phospho-heptosyl-phospho-heptosyl-heptosyl-kdo2-lipidA → CMP + H+ + Kdo-phospho-heptosyl-phospho-heptosyl-heptosyl-kdo2-lipidA | cytosol | - | - | -
RHAT1: Rhamnosyltransferase I (LPS core biosynthesis) | DTDP-L-rhamnose + Kdo-phospho-heptosyl-phospho-heptosyl-heptosyl-kdo2-lipidA → DTDP + H+ + Inner core oligosaccharide lipid A (E coli) | cytosol | - | - | -
GLCTR1: Glucosyltransferase I (LPS core synthesis) | Inner core oligosaccharide lipid A (E coli) + UDPglucose → Glucosyl-inner core oligosaccharide lipid A + H+ + UDP | cytosol | - | WP_054689103.1 or WP_083455902.1 | -
GALT1: Galactosyltransferase I (LPS core synthesis) | Glucosyl-inner core oligosaccharide lipid A + UDPglucose → Galactosyl-glucosyl-inner core oligosaccharide lipid A + H+ + UDP | cytosol | - | - | -
GLCTR2: Glucosyltransferase II (LPS core synthesis) | Galactosyl-glucosyl-inner core oligosaccharide lipid A + UDPglucose → Glucosyl-galactosyl-glucosyl-inner core oligosaccharide lipid A + H+ + UDP | cytosol | - | - | -
GLCTR3: Glucosyltransferase III (LPS core synthesis) | Glucosyl-galactosyl-glucosyl-inner core oligosaccharide lipid A + UDPglucose → Glucosyl-glucosyl-galactosyl-glucosyl-inner core oligosaccharide lipid A + H+ + UDP | cytosol | - | - | -
HEPT4: Heptosyltransferase IV (LPS core synthesis) | ADP-L-glycero-D-manno-heptose + Glucosyl-glucosyl-galactosyl-glucosyl-inner core oligosaccharide lipid A → ADP + Core oligosaccharide lipid A + H+ | cytosol | 2.4.1.56 | - | -
COLIPAabcpp: Core oligosaccharide lipid A transport via ABC system (periplasm) | ATP [cytosol] + Core oligosaccharide lipid A [cytosol] + H2O [cytosol] → ADP [cytosol] + H+ [cytosol] + Phosphate [cytosol] + Core oligosaccharide lipid A [periplasm] | several | - | WP_054692228.1 | -
LA4NTpp: 4-amino-4-deoxy-L-arabinotransferase (LPS lipid A modification, periplasmic face of membrane)) | Core oligosaccharide lipid A + Undecaprenyl phosphate-4-amino-4-deoxy-L-arabinose → 4-Amino-4-deoxy-L-arabinose modified core oligosaccharide lipid A + Undecaprenyl phosphate | periplasm | - | WP_054697317.1 or WP_054697326.1 | -
ACOLIPAtex: Arabinose modified core oligosaccharide lipid A transport via vector (periplasm to extracellular) | 4-Amino-4-deoxy-L-arabinose modified core oligosaccharide lipid A [periplasm] → 4-Amino-4-deoxy-L-arabinose modified core oligosaccharide lipid A [extracellular space] | several | - | - | -
HEPT1N: Heptosyltransferase I (LPS core synthesis) (glucosediaminyl) | ADP-L-glycero-D-manno-heptose + KDO(2)-lipid (A) (glucosediaminyl) → ADP + H+ + Heptosyl-kdo2-lipidA (glucosediaminyl) | cytosol | - | WP_054691135.1 | -
HEPT2N: Heptosyltransferase II (LPS core synthesis) (glucosediaminyl) | ADP-L-glycero-D-manno-heptose + Heptosyl-kdo2-lipidA (glucosediaminyl) → ADP + H+ + Heptosyl-heptosyl-kdo2-lipidA (glucosediaminyl) | cytosol | - | WP_083455904.1 | -
GLCTR4N: Glucosyltransferase (LPS core synthesis) (glucosediamine) (glucosyl-(1->4Hep1)-heptosyl-(1->3)-heptosyl-(1->5)-kdo2-lipidA) | UDPglucose + Heptosyl-heptosyl-kdo2-lipidA (glucosediaminyl) → H+ + UDP + Glucosyl-heptosyl-heptosyl-kdo2-lipidA (glucosediamine) | cytosol | - | WP_054702213.1 | -
HEPT5N: Heptosyltransferase (LPS core synthesis) (glucosediamine) (heptosyl-(1->3Hep2)-glucosyl-(1->4Hep1)-heptosyl-(1->3)-heptosyl-(1->5)-kdo2-lipidA) | ADP-L-glycero-D-manno-heptose + Glucosyl-heptosyl-heptosyl-kdo2-lipidA (glucosediamine) → ADP + H+ + Heptosyl-glucosyl-heptosyl-heptosyl-kdo2-lipidA (glucosediamine) | cytosol | - | - | -
GM2LIPAabcpp: Geobacter metallireucens modelified lipid A transport via ABC system (periplasm) | ATP [cytosol] + H2O [cytosol] + Heptosyl-glucosyl-heptosyl-heptosyl-kdo2-lipidA (glucosediamine) [cytosol] → ADP [cytosol] + H+ [cytosol] + Phosphate [cytosol] + Heptosyl-glucosyl-heptosyl-heptosyl-kdo2-lipidA (glucosediamine) [periplasm] | several | - | WP_054702517.1 | -
LA4NTGM2pp: 4-amino-4-deoxy-L-arabinotransferase (LPS lipid A modification, periplasmic face of membrane)) | Undecaprenyl phosphate-4-amino-4-deoxy-L-arabinose + Heptosyl-glucosyl-heptosyl-heptosyl-kdo2-lipidA (glucosediamine) → Undecaprenyl phosphate + 4-Amino-4-deoxy-L-arabinose modified core oligosaccharide lipid A (G. metallireducens, variant 2) | periplasm | - | - | -
GM2LIPAabctex: G. metallireducens core lipid A transport via ABC system (periplasm to extracellular) | ATP [cytosol] + H2O [cytosol] + 4-Amino-4-deoxy-L-arabinose modified core oligosaccharide lipid A (G. metallireducens, variant 2) [periplasm] → ADP [cytosol] + H+ [cytosol] + Phosphate [cytosol] + 4-Amino-4-deoxy-L-arabinose modified core oligosaccharide lipid A (G. metallireducens, variant 2) [extracellular space] | several | - | - | -
UACGAMDH: UDP-N-acetylglucosamine 3-dehydrogenase, NAD-dependent | NAD+ + UDP-N-acetyl-D-glucosamine ⇌ H+ + NADH + UDP-2-acetamido-2-deoxy-alpha-D-ribo-hexopyranos-3-ulose | cytosol | - | WP_054691511.1 | -
UACGAMOAT: UDP-2-acetamido-2-deoxy-alpha-D-ribo-hexopyranos-3-ulose 3-aminotransferase | L-Glutamate + UDP-2-acetamido-2-deoxy-alpha-D-ribo-hexopyranos-3-ulose ⇌ 2-Oxoglutarate + UDP-2-N-acetylglucose-2,3-diamine | cytosol | - | WP_083456664.1 | -
UDPKAAT: UDP-4''-ketopentose:UDP-4-amino-4-deoxy-L-arabinose aminotransferase | L-Glutamate + UDP-4-keto-pyranose ⇌ 2-Oxoglutarate + Uridine 5''-diphospho-{beta}-4-deoxy-4-amino-L-arabinose | cytosol | 2.6.1.87 | WP_083456664.1 | -
UAGAATN: UDP-2-N-acetylglucose-2,3-diamine acyltransferase | (R)-3-Hydroxytetradecanoyl-[acyl-carrier protein] + UDP-2-N-acetylglucose-2,3-diamine ⇌ Acyl carrier protein + H+ + UDP-3-N-(3-hydroxytetradecanoyl)-2-N-acetylglucosediamine | cytosol | - | WP_054691513.1 | -
UAGAAT: UDP-N-acetylglucosamine acyltransferase | (R)-3-Hydroxytetradecanoyl-[acyl-carrier protein] + UDP-N-acetyl-D-glucosamine ⇌ Acyl carrier protein + UDP-3-O-(3-hydroxytetradecanoyl)-N-acetylglucosamine | cytosol | 2.3.1.129 | WP_054691513.1 | -
UHGADA: UDP-3-O-acetylglucosamine deacetylase | H2O + UDP-3-O-(3-hydroxytetradecanoyl)-N-acetylglucosamine → Acetate + UDP-3-O-(3-hydroxytetradecanoyl)-D-glucosamine | cytosol | 3.5.1.108 | WP_054688701.1 | -
U23GAAT: UDP-3-O-(3-hydroxymyristoyl)glucosamine acyltransferase | (R)-3-Hydroxytetradecanoyl-[acyl-carrier protein] + UDP-3-O-(3-hydroxytetradecanoyl)-D-glucosamine → Acyl carrier protein + H+ + UDP-2,3-bis(3-hydroxytetradecanoyl)glucosamine | cytosol | 2.3.1.191 | WP_054691518.1 | -
LPADSS: Lipid A disaccaride synthase | 2,3-Bis(3-hydroxytetradecanoyl)-beta-D-glucosaminyl 1-phosphate + UDP-2,3-bis(3-hydroxytetradecanoyl)glucosamine → H+ + Lipid A Disaccharide + UDP | cytosol | 2.4.1.182 | WP_054691509.1 | -
TDSK: Tetraacyldisaccharide 4'kinase | ATP + Lipid A Disaccharide → ADP + H+ + 2,3,2'3'-Tetrakis(beta-hydroxymyristoyl)-D-glucosaminyl-1,6-beta-D-glucosamine 1,4'-bisphosphate | cytosol | 2.7.1.130 | WP_054690049.1 | -
MOAT: 3-deoxy-D-manno-octulosonic acid transferase | CMP-3-deoxy-D-manno-octulosonate + 2,3,2'3'-Tetrakis(beta-hydroxymyristoyl)-D-glucosaminyl-1,6-beta-D-glucosamine 1,4'-bisphosphate → CMP + H+ + KDO-lipid IV(A) | cytosol | 2.4.99.12 | WP_054690047.1 | -
MOAT2: 3-deoxy-D-manno-octulosonic acid transferase | CMP-3-deoxy-D-manno-octulosonate + KDO-lipid IV(A) → CMP + H+ + KDO(2)-lipid IV(A) | cytosol | 2.4.99.13 | WP_054690047.1 | -
EDTXS1: Endotoxin Synthesis (lauroyl transferase) | Dodecanoyl-ACP (n-C12:0ACP) + KDO(2)-lipid IV(A) → Acyl carrier protein + KDO(2)-lipid IV(A) with laurate | cytosol | 2.3.1.241 | WP_054691130.1 | -
EDTXS2: Endotoxin Synthesis (myristoyl transferase) | KDO(2)-lipid IV(A) with laurate + Myristoyl-ACP (n-C14:0ACP) → Acyl carrier protein + KDO(2)-lipid (A) | cytosol | 2.3.1.243 | - | -
LIPAabcpp: Lipid A transport via ABC system (periplasm) | ATP [cytosol] + H2O [cytosol] + KDO(2)-lipid (A) [cytosol] → ADP [cytosol] + H+ [cytosol] + Phosphate [cytosol] + KDO(2)-lipid (A) [periplasm] | several | - | WP_054692228.1 or WP_054702517.1 | -
LIPAtex: Lipid A transport via vector (periplasm to extracellular) | KDO(2)-lipid (A) [periplasm] → KDO(2)-lipid (A) [extracellular space] | several | - | - | -
USHD: UDP-sugar hydrolase | H2O + UDP-2,3-bis(3-hydroxytetradecanoyl)glucosamine → 2 H+ + 2,3-Bis(3-hydroxytetradecanoyl)-beta-D-glucosaminyl 1-phosphate + UMP | cytosol | 3.6.1.54 | - | -
UHGADAN: UDP-3-N-2-N-acetylglucosediamine deacetylase | H2O + UDP-3-N-(3-hydroxytetradecanoyl)-2-N-acetylglucosediamine → Acetate + UDP-3-N-(3-hydroxytetradecanoyl)-glucose-2,3-diamine | cytosol | - | - | -
U23GAATN: UDP-3-N-(3-hydroxymyristoyl)glucosediamine 2-N-acyltransferase | (R)-3-Hydroxytetradecanoyl-[acyl-carrier protein] + UDP-3-N-(3-hydroxytetradecanoyl)-glucose-2,3-diamine → Acyl carrier protein + H+ + UDP-2,3-bis(3-hydroxytetradecanoyl)glucosediamine | cytosol | - | WP_054691518.1 | -
LPADSSN: Lipid A disaccaride synthase (glucosediaminyl) | 2,3-Bis(3-hydroxytetradecanoyl)-beta-D-glucosediamine 1-phosphate + UDP-2,3-bis(3-hydroxytetradecanoyl)glucosediamine → H+ + UDP + Lipid A Disaccharide (glucosediaminyl) | cytosol | - | WP_054691509.1 | -
TDSKN: Tetraacyldisaccharide 4'kinase (glucosediaminyl) | ATP + Lipid A Disaccharide (glucosediaminyl) → ADP + H+ + 2,3,2'3'-Tetrakis(beta-hydroxymyristoyl)-D-glucosaminyl-1,6-beta-D-glucosediaminyl 1,4'-bisphosphate | cytosol | - | WP_054690049.1 | -
MOATN: 3-deoxy-D-manno-octulosonic acid transferase (glucosediaminyl) | CMP-3-deoxy-D-manno-octulosonate + 2,3,2'3'-Tetrakis(beta-hydroxymyristoyl)-D-glucosaminyl-1,6-beta-D-glucosediaminyl 1,4'-bisphosphate → CMP + H+ + KDO-lipid IV(A) (glucosediaminyl) | cytosol | - | WP_054690047.1 | -
MOAT2N: 3-deoxy-D-manno-octulosonic acid transferase (glucosediaminyl) | CMP-3-deoxy-D-manno-octulosonate + KDO-lipid IV(A) (glucosediaminyl) → CMP + H+ + KDO(2)-lipid IV(A) (glucosediaminyl) | cytosol | - | WP_054690047.1 | -
EDTXS1N: Endotoxin Synthesis (lauroyl transferase) (glucosediaminyl) | Dodecanoyl-ACP (n-C12:0ACP) + KDO(2)-lipid IV(A) (glucosediaminyl) → Acyl carrier protein + KDO(2)-lipid IV(A) with laurate (glucosediaminyl) | cytosol | - | WP_054691130.1 | -
EDTXS2N: Endotoxin Synthesis (myristoyl transferase) (glucosediaminyl) | Myristoyl-ACP (n-C14:0ACP) + KDO(2)-lipid IV(A) with laurate (glucosediaminyl) → Acyl carrier protein + KDO(2)-lipid (A) (glucosediaminyl) | cytosol | - | - | -
USHDN: UDP-N-2,N-3-di-(3-hydroxyacyl)glucosediamine pyrophosphatase | H2O + UDP-2,3-bis(3-hydroxytetradecanoyl)glucosediamine → 2 H+ + UMP + 2,3-Bis(3-hydroxytetradecanoyl)-beta-D-glucosediamine 1-phosphate | cytosol | - | - | -
UDPGDC: UDP-glucuronate C-4'' decarboxylase | NAD+ + UDP-D-glucuronate → CO2 + NADH + UDP-4-keto-pyranose | cytosol | 1.1.1.305 | - | -
ULA4Ntppi: Transport (cytoplasm to periplasm) | Undecaprenyl phosphate-4-amino-4-deoxy-L-arabinose [cytosol] → Undecaprenyl phosphate-4-amino-4-deoxy-L-arabinose [periplasm] | several | - | - | -

Genes: WP_054692228.1, WP_054691130.1, WP_054689103.1, WP_083455902.1, WP_054702213.1, WP_054702517.1, WP_083456762.1, WP_083456790.1, WP_054691135.1, WP_083455904.1, WP_054691290.1, WP_054697317.1, WP_054697326.1, WP_054691509.1, WP_054690047.1, WP_054702659.1, WP_054690049.1, WP_054691518.1, WP_054691511.1, WP_083456664.1, WP_054691513.1, WP_054688701.1